Regulon: PEQU_01516 targets
Species: Phalaenopsis equestris
Database: PlantRegMap

Genes with the motif in their promoter (288):
PEQU_34812, PEQU_04126, PEQU_37764, PEQU_40799, PEQU_41358, PEQU_07868, PEQU_00698, PEQU_04544, PEQU_05152, PEQU_37396, PEQU_40036, PEQU_17938, PEQU_21992, PEQU_42235, PEQU_03605, PEQU_22871, PEQU_08380, PEQU_03219, PEQU_12192, PEQU_37835, PEQU_20139, PEQU_17666, PEQU_11932, PEQU_11361, PEQU_18052,
PEQU_06282, PEQU_17828, PEQU_29233, PEQU_22586, PEQU_00051, PEQU_02648, PEQU_18310, PEQU_27892, PEQU_03082, PEQU_10808, PEQU_15389, PEQU_11432, PEQU_06055, PEQU_04128, PEQU_33385, PEQU_02067, PEQU_02315, PEQU_03743, PEQU_09099, PEQU_24874, PEQU_10474, PEQU_36990, PEQU_23750, PEQU_10706, PEQU_00016,
PEQU_05878, PEQU_07877, PEQU_03492, PEQU_34215, PEQU_23004, PEQU_17890, PEQU_31296, PEQU_12991, PEQU_18719, PEQU_20755, PEQU_21071, PEQU_02601, PEQU_04046, PEQU_24861, PEQU_37350, PEQU_02353, PEQU_33278, PEQU_13948, PEQU_03652, PEQU_16049, PEQU_07243, PEQU_21490, PEQU_15315, PEQU_10339, PEQU_05832,
PEQU_28038, PEQU_36631, PEQU_40995, PEQU_21460, PEQU_10453, PEQU_39595, PEQU_04554, PEQU_35925, PEQU_10473, PEQU_17116, PEQU_05518, PEQU_02371, PEQU_38028, PEQU_01000, PEQU_40785, PEQU_37440, PEQU_15401, PEQU_19266, PEQU_12464, PEQU_08730, PEQU_26741, PEQU_00283, PEQU_20471, PEQU_30220, PEQU_23249,
PEQU_12971, PEQU_05657, PEQU_19862, PEQU_08370, PEQU_04401, PEQU_21539, PEQU_12278, PEQU_11913, PEQU_01073, PEQU_07067, PEQU_17567, PEQU_27624, PEQU_36013, PEQU_32360, PEQU_02257, PEQU_14465, PEQU_32782, PEQU_20092, PEQU_08779, PEQU_16231, PEQU_28858, PEQU_19328, PEQU_14156, PEQU_24607, PEQU_36642,
PEQU_27693, PEQU_39671, PEQU_03701, PEQU_08011, PEQU_11848, PEQU_14321, PEQU_04749, PEQU_32150, PEQU_24956, PEQU_37609, PEQU_37101, PEQU_25301, PEQU_38631, PEQU_31221, PEQU_21110, PEQU_25192, PEQU_23751, PEQU_23770, PEQU_36024, PEQU_14043, PEQU_16062, PEQU_10645, PEQU_13392, PEQU_28222, PEQU_13688,
PEQU_14482, PEQU_16504, PEQU_07669, PEQU_36154, PEQU_30841, PEQU_05991, PEQU_12231, PEQU_12280, PEQU_00774, PEQU_22071, PEQU_16725, PEQU_25368, PEQU_17098, PEQU_28111, PEQU_09993, PEQU_22334, PEQU_42047, PEQU_13357, PEQU_26842, PEQU_05967, PEQU_20413, PEQU_19610, PEQU_39412, PEQU_07025, PEQU_18717,
PEQU_06768, PEQU_35871, PEQU_20084, PEQU_41640, PEQU_17653, PEQU_31801, PEQU_02765, PEQU_05158, PEQU_00040, PEQU_00979, PEQU_04606, PEQU_14155, PEQU_14729, PEQU_06849, PEQU_15798, PEQU_12530, PEQU_34507, PEQU_10922, PEQU_12926, PEQU_12425, PEQU_08204, PEQU_21931, PEQU_42260, PEQU_16165, PEQU_02528,
PEQU_19343, PEQU_03603, PEQU_10383, PEQU_06231, PEQU_11577, PEQU_06738, PEQU_21091, PEQU_17760, PEQU_23067, PEQU_21279, PEQU_08646, PEQU_01853, PEQU_03975, PEQU_04475, PEQU_18381, PEQU_03019, PEQU_31013, PEQU_04851, PEQU_18122, PEQU_11744, PEQU_02634, PEQU_07440, PEQU_16083, PEQU_36454, PEQU_21492,
PEQU_11050, PEQU_00889, PEQU_06405, PEQU_30810, PEQU_03184, PEQU_33279, PEQU_39456, PEQU_26740, PEQU_28705, PEQU_15528, PEQU_07465, PEQU_17212, PEQU_06061, PEQU_00162, PEQU_12012, PEQU_01214, PEQU_32793, PEQU_32426, PEQU_41493, PEQU_29194, PEQU_37682, PEQU_01919, PEQU_11625, PEQU_26716, PEQU_41172,
PEQU_04027, PEQU_13340, PEQU_08652, PEQU_03452, PEQU_24231, PEQU_15620, PEQU_12690, PEQU_18060, PEQU_19308, PEQU_09801, PEQU_11107, PEQU_22883, PEQU_17510, PEQU_13938, PEQU_14024, PEQU_15739, PEQU_20451, PEQU_00626, PEQU_01681, PEQU_33250, PEQU_40622, PEQU_02202, PEQU_16422, PEQU_39319, PEQU_12224,
PEQU_20938, PEQU_09895, PEQU_05189, PEQU_38114, PEQU_27606, PEQU_41117, PEQU_18689, PEQU_11864, PEQU_19459, PEQU_21043, PEQU_37253, PEQU_34930, PEQU_20677
